Organism: Deinococcus arcticus. Proteins placed by automatic annotation (unreviewed entries).

Sub-pathway: L-tryptophan from chorismate
Step 1 of 5: anthranilate synthase (EC 4.1.3.27). Genes: trpE (C8263_08725, A0A2T3W8D1)
  chorismate + L-glutamine = anthranilate + pyruvate + L-glutamate + H(+) [RHEA:21732]
Step 2 of 5: anthranilate phosphoribosyltransferase (EC 2.4.2.18). Genes: trpD (C8263_08740, A0A2T3W8L5)
  N-(5-phospho-beta-D-ribosyl)anthranilate + diphosphate = 5-phospho-alpha-D-ribose 1-diphosphate + anthranilate [RHEA:11768]
Step 3 of 5: phosphoribosylanthranilate isomerase (EC 5.3.1.24). Genes: trpF (C8263_06335, A0A2T3WAI7)
  N-(5-phospho-beta-D-ribosyl)anthranilate = 1-(2-carboxyphenylamino)-1-deoxy-D-ribulose 5-phosphate [RHEA:21540]
Step 4 of 5: indole-3-glycerol-phosphate synthase (EC 4.1.1.48). Genes: C8263_03790 (A0A2T3WAK5)
  1-(2-carboxyphenylamino)-1-deoxy-D-ribulose 5-phosphate + H(+) = (1S,2R)-1-C-(indol-3-yl)glycerol 3-phosphate + CO2 + H2O [RHEA:23476]
Step 5 of 5: tryptophan synthase (EC 4.2.1.20). Genes: trpA (C8263_01595, A0A2T3WCU7), trpB (C8263_01590, A0A2T3WD51)
  (1S,2R)-1-C-(indol-3-yl)glycerol 3-phosphate + L-serine = D-glyceraldehyde 3-phosphate + L-tryptophan + H2O [RHEA:10532]

Pathway: L-tryptophan biosynthesis (amino-acid biosynthesis) in Deinococcus arcticus.
